Organism: Niveibacterium umoris. Proteins placed by automatic annotation (unreviewed entries).

Sub-pathway: spermidine from putrescine
Step 1 of 1: spermidine synthase (EC 2.5.1.16). Genes: speE (GGR36_002259, A0A840BHC4)
  S-adenosyl 3-(methylsulfanyl)propylamine + putrescine = S-methyl-5'-thioadenosine + spermidine + H(+) [RHEA:12721]

Pathway: spermidine biosynthesis (amine and polyamine biosynthesis) in Niveibacterium umoris.
